MapMan bin: Nutrient uptake > metal homeostasis > reduction-based strategy uptake > metal ion-chelate reductase (FRO)
Species: Aegilops tauschii
Database: MapMan bin assignment (PLAZA 5.0)
Identifier: 25.4.1.1
Parent bin: Nutrient uptake > metal homeostasis > reduction-based strategy uptake

Genes assigned to this bin (2):
- AET2Gv20711100
- AET2Gv20883700
